Inositol phosphate metabolism in Proteus vulgaris CICC
Subsystem of AGORA2 Proteus vulgaris CICC, a genome-scale metabolic model of Proteus vulgaris CICC, version 2.01. It holds 3 reactions and 1 gene.
Reactions are grouped by the subsystem they have in other AGORA2 strains.

reaction | equation | compartment | EC | gene rule | PMID
MI1PP: Myo-Inositol 1-Phosphatase | H2O + 1D-myo-inositol 1-phosphate(2-) => myo-inositol + phosphate | cytoplasm | 3.1.3.25 | Proteus_vulgaris_CICC__.RAST.CDS.2892 | -
MI3PP: Myo-Inositol 3-Phosphatase | H2O + 1D-myo-inositol 3-phosphate(2-) => myo-inositol + phosphate | cytoplasm | 3.1.3.25 | Proteus_vulgaris_CICC__.RAST.CDS.2892 | -
MI4PP: Myo-Inositol 4-Phosphatase | H2O + 1D-myo-inositol 4-phosphate(2-) => myo-inositol + phosphate | cytoplasm | 3.1.3.25 | Proteus_vulgaris_CICC__.RAST.CDS.2892 | -